Protoporphyrin-IX biosynthesis in Citrus x clementina

Class: Porphyrin-containing compound metabolism. Proteins placed by automatic annotation (unreviewed entries).

Sub-pathway: 5-aminolevulinate from L-glutamyl-tRNA(Glu)
Step 1 of 2: glutamyl-tRNA reductase (EC 1.2.1.70). Genes: CICLE_v10000765mg (V4TBH4)
  (S)-4-amino-5-oxopentanoate + tRNA(Glu) + NADP(+) = L-glutamyl-tRNA(Glu) + NADPH + H(+) [RHEA:12344]
Step 2 of 2: glutamate-1-semialdehyde 2,1-aminomutase (EC 5.4.3.8). Genes: CICLE_v10031414mg (V4TEZ9)
  (S)-4-amino-5-oxopentanoate = 5-aminolevulinate [RHEA:14265]

Sub-pathway: coproporphyrinogen-III from 5-aminolevulinate
Step 1 of 4: porphobilinogen synthase (EC 4.2.1.24). Genes: CICLE_v10001195mg (V4SIB1)
  2 5-aminolevulinate = porphobilinogen + 2 H2O + H(+) [RHEA:24064]
Step 3 of 4: uroporphyrinogen-III synthase (EC 4.2.1.75). Genes: CICLE_v10001965mg (V4T4F5)
  hydroxymethylbilane = uroporphyrinogen III + H2O [RHEA:18965]
Step 4 of 4: uroporphyrinogen decarboxylase (EC 4.1.1.37). Genes: CICLE_v10031799mg (V4SMU2), CICLE_v10021020mg (V4T672)
  uroporphyrinogen III + 4 H(+) = coproporphyrinogen III + 4 CO2 [RHEA:19865]

Sub-pathway: protoporphyrinogen-IX from coproporphyrinogen-III (O2 route)
Step 1 of 1: coproporphyrinogen oxidase (EC 1.3.3.3). Genes: CICLE_v10011903mg (V4S6F1)
  coproporphyrinogen III + O2 + 2 H(+) = protoporphyrinogen IX + 2 CO2 + 2 H2O [RHEA:18257]

Sub-pathway: protoporphyrin-IX from protoporphyrinogen-IX
Step 1 of 1: protoporphyrinogen oxidase (EC 1.3.3.4). Genes: CICLE_v10019590mg (V4U1E8), CICLE_v10014964mg (V4U383)
  protoporphyrinogen IX + 3 O2 = protoporphyrin IX + 3 H2O2 [RHEA:25576]

Not placed at a step:
Other members. Genes: CICLE_v10031858mg (V4VEG2)
